Organism: Pontibacillus litoralis JSM 072002. Proteins placed by automatic annotation (unreviewed entries).

Member: tRNA-guanosine(34) preQ1 transglycosylase (EC 2.4.2.29). Genes: tgt (N784_01275, A0A0A5G7B2)
  7-aminomethyl-7-carbaguanine + guanosine(34) in tRNA = 7-aminomethyl-7-carbaguanosine(34) in tRNA + guanine [RHEA:24104]
Member: S-adenosylmethionine:tRNA ribosyltransferase-isomerase (EC 2.4.99.17). Genes: queA (N784_01280, A0A0A5HZJ9)
  7-aminomethyl-7-carbaguanosine(34) in tRNA + S-adenosyl-L-methionine = epoxyqueuosine(34) in tRNA + adenine + L-methionine + 2 H(+) [RHEA:32155]

Pathway: tRNA-queuosine biosynthesis (trna modification) in Pontibacillus litoralis JSM 072002.
